# AALP_AA8G136400 targets

Organism: Arabis alpina
Source: PlantRegMap
Method: promoter motif matches that lie in conserved elements or pass the FunTFBS conservation filter

Targets with a functional binding site (FunTFBS) (16):
AALP_AA3G003400 AALP_AA3G053900 AALP_AA3G114000 AALP_AA3G227600 AALP_AA3G296600 AALP_AA4G216500 AALP_AA4G217100 AALP_AA5G058200 AALP_AA5G129500 AALP_AA6G100000 AALP_AA7G032400 AALP_AA8G084400 AALP_AA8G138600 AALP_AA8G193800 AALP_AA8G362900 AALP_AA8G465900

Targets with a motif in a conserved element (89):
AALP_AA8G151900, AALP_AA8G024000, AALP_AA4G104300, AALP_AA4G006100, AALP_AA2G144100, AALP_AA2G132400, AALP_AA8G384800, AALP_AA5G224300, AALP_AA5G288100, AALP_AA6G096000, AALP_AA7G274500, AALP_AAs55588U000100, AALP_AA2G167000, AALP_AA5G146500, AALP_AA2G095600, AALP_AA5G213100, AALP_AA6G046800, AALP_AA7G166000, AALP_AA7G103000, AALP_AA6G147000, AALP_AA3G317100, AALP_AA5G056400, AALP_AA3G343200, AALP_AA8G355100, AALP_AA3G199400,
AALP_AA2G197300, AALP_AA8G414600, AALP_AA1G006200, AALP_AA3G054900, AALP_AA1G274000, AALP_AA8G440400, AALP_AA3G162300, AALP_AA2G235100, AALP_AA4G197800, AALP_AA8G026300, AALP_AA8G502600, AALP_AA8G380200, AALP_AA5G082900, AALP_AA8G256600, AALP_AA4G130900, AALP_AA3G285500, AALP_AA5G163500, AALP_AA8G434500, AALP_AA3G232300, AALP_AA4G252100, AALP_AA4G068600, AALP_AA7G128200, AALP_AA8G452100, AALP_AA3G141300, AALP_AAs45078U000200,
AALP_AA8G396200, AALP_AA8G059400, AALP_AA7G070900, AALP_AA4G273200, AALP_AA4G273300, AALP_AA5G275300, AALP_AA8G162100, AALP_AA8G356900, AALP_AA1G215800, AALP_AA4G097800, AALP_AA8G332600, AALP_AAs61551U000700, AALP_AA6G070300, AALP_AA5G201400, AALP_AA8G023900, AALP_AA2G250100, AALP_AA8G226100, AALP_AA1G261200, AALP_AA5G067700, AALP_AA5G100200, AALP_AA1G245400, AALP_AA7G143000, AALP_AA6G089700, AALP_AA3G106800, AALP_AA6G300200,
AALP_AA5G141900, AALP_AA7G001400, AALP_AA5G235800, AALP_AA4G101700, AALP_AA6G334700, AALP_AA8G090300, AALP_AA2G175900, AALP_AA3G104800, AALP_AA5G133600, AALP_AA5G120100, AALP_AA5G163600, AALP_AA1G300000, AALP_AA1G050900, AALP_AA2G150400
